SRF and miRs in smooth muscle differentiation and proliferation
Rattus norvegicus pathway, WikiPathways WP1991
This pathway was inferred from Homo sapiens pathway WP1991.gpml (WP1991_r117830) with a 94.0% conversion rate.
Classified as: microRNA pathway; smooth muscle cell neural crest derived; smooth muscle myoblast

Smooth muscle cells exhibit a unique plasticity, in that they are able to oscillate between proliferative and more quiescent, differentiated states. These two states are determined, in part, by a network of transcription factors, including Klf-4, Elk-1 and serum response factor (SRF), that regulate expression of genes controlling smooth muscle cell status. Two smooth muscle-enriched, co-transcribed microRNAs (miRNAs), miR-143 and miR-145, cooperatively target this transcription factor network to promote smooth muscle cell differentiation. miR-145 also acts in a positive feed-foward regulatory loop to enhance expression of the smooth muscle regulator, Myocardin (Myocd), which cooperates with SRF to activate transcription of miR-143/145. Conversely, the cardiac and skeletal muscle-enriched miRNA, miR-133, which is also under transcriptional control of both SRF and Mef2C, acts in a negative feed-back loop to decrease SRF translation. Other miRNAs, including miR-214 and miR-199a, also target SRF, limiting its activity in specific cell types.

Interactions (the order is not curated; it follows the arrows of the diagram):
1. Nkx2-5 leads to MIR145 (PMID 19578358)
2. Nkx2-5 leads to MIR143 (PMID 19578358)
3. MIR145 stimulates Myocd (PMID 19578358)
4. MIR145 inhibits Klf4 (PMID 19578358)
5. MIR145 inhibits CAMK2D (PMID 19578358)
6. MIR145 inhibits Elk1 (PMID 21473868)
7. Myocd leads to Myocd [nucleus]
8. Klf4 inhibits Myocd (PMID 19578358)
9. Klf4 leads to Klf4 [nucleus]
10. Klf4 [nucleus] binds Srf [nucleus]
11. CAMK2D leads to [Smooth Muscle Proliferation] [nucleus] (dashed line; PMID 19578358)
12. CAMK2D inhibits [Smooth Muscle Differentiation] [nucleus] (dashed line; PMID 19578358)
13. Elk1 leads to Elk1 [nucleus]
14. Elk1 [nucleus] binds Srf [nucleus]
15. MIR143 inhibits Elk1 (PMID 19578358)
16. (Klf4, Srf) leads to [Smooth Muscle Proliferation] [nucleus] (PMID 19578358)
17. (Klf4, Srf) inhibits [Smooth Muscle Differentiation] [nucleus] (PMID 19578358)
18. (Elk1, Srf) leads to [Smooth Muscle Proliferation] [nucleus] (PMID 19578358)
19. (Elk1, Srf) inhibits [Smooth Muscle Differentiation] [nucleus] (PMID 19578358)
20. (Srf, Myocd) leads to MIR143 (PMID 19578358)
21. (Srf, Myocd) leads to [Smooth Muscle Differentiation] [nucleus] (PMID 19578358)
22. (MIR199A1, MIR214) leads to Elk1 (PMID 21473868)
23. MIR199A1 inhibits Srf (PMID 21473868)
24. Srf leads to Srf [nucleus]
25. Srf leads to (MIR133A2, MIR133A1) (PMID 19015276)
26. Srf [nucleus] leads to MIR145 (PMID 19578358)
27. Srf [nucleus] binds Myocd [nucleus]
28. (MIR133A2, MIR133A1) inhibits Srf (PMID 19015276)
29. (MIR133A2, MIR133A1) inhibits Ccnd2 (PMID 19015276)
30. Ccnd2 leads to [Smooth Muscle Proliferation] [nucleus] (dashed line; PMID 19015276)
31. MIR214 inhibits Srf (PMID 21473868)
32. (Mef2d, Mef2a, Mef2b, Mef2c) leads to (MIR133A2, MIR133A1) (PMID 19015276)

Genes and proteins (17): MIR143, Camk2d, Myocd, Klf4, Srf, MIR199A1, Mef2d, MIR214, Nkx2-5, MIR133A2, Ccnd2, MIR145, Elk1, MIR133A1, Mef2a, Mef2b, Mef2c

Linked pathways: Smooth Muscle Proliferation; Smooth Muscle Differentiation
Diagram labels: Mechanism Unknown; Nucleus; Cytoplasm
References:
- Cordes KR et al. (2009) miR-145 and miR-143 regulate smooth muscle cell fate and plasticity. Nature. PMID 19578358
- Park C et al. (2011) SRF-Dependent microRNAs Regulate Gastrointestinal Smooth Muscle Cell Phenotypes. Gastroenterology. PMID 21473868
- Liu N et al. (2008) microRNA-133a regulates cardiomyocyte proliferation and suppresses smooth muscle gene expression in the heart. Genes Dev. PMID 19015276